Organism: Dioscorea dumetorum
Source: MapMan bin assignment (PLAZA 5.0)

Large subunit (5):
DDU659G0003, DDU169G0004, DDU171G0007, DDU550G0349, DDU743G0095

Small subunit (3):
DDU374G0010, DDU775G0353, DDU049G0090

MapMan bin: RNA biosynthesis > RNA polymerase II-dependent transcription > transcription initiation > TFIIa basal transcription factor heterodimer
Identifier: 15.3.3.1
Parent bin: RNA biosynthesis > RNA polymerase II-dependent transcription > transcription initiation
Child terms with annotated genes: RNA biosynthesis > RNA polymerase II-dependent transcription > transcription initiation > TFIIa basal transcription factor heterodimer > large subunit (5); RNA biosynthesis > RNA polymerase II-dependent transcription > transcription initiation > TFIIa basal transcription factor heterodimer > small subunit (3)
